Organism: Arabis alpina
Source: PlantRegMap
Method: promoter motif matches that lie in conserved elements or pass the FunTFBS conservation filter

Targets with a functional binding site (FunTFBS) (45):
AALP_AA2G147200, AALP_AA7G250600, AALP_AA2G100700, AALP_AA8G045600, AALP_AA8G070400, AALP_AA4G136400, AALP_AA8G406700, AALP_AA6G278100, AALP_AA7G216400, AALP_AA4G109000, AALP_AA7G072700, AALP_AA8G011100, AALP_AA8G232900, AALP_AA7G197000, AALP_AA4G102800, AALP_AA7G270100, AALP_AAs65027U000200, AALP_AA4G220300, AALP_AA5G133700, AALP_AA7G273700, AALP_AA5G238100, AALP_AA2G169600, AALP_AA2G156000, AALP_AA4G251500, AALP_AA3G216400,
AALP_AA8G293000, AALP_AA3G141400, AALP_AA8G045500, AALP_AA7G276900, AALP_AA4G088500, AALP_AA6G136200, AALP_AA3G027900, AALP_AA8G265500, AALP_AA7G088300, AALP_AA5G140700, AALP_AA2G013700, AALP_AA7G205800, AALP_AA1G278500, AALP_AA8G511200, AALP_AA1G249000, AALP_AA8G271900, AALP_AA4G195400, AALP_AA8G375300, AALP_AA8G482200, AALP_AAs68017U000800

Targets with a motif in a conserved element (232):
AALP_AA1G041200, AALP_AA1G051500, AALP_AA1G056100, AALP_AA1G057500, AALP_AA1G063000, AALP_AA1G073600, AALP_AA1G088900, AALP_AA1G102300, AALP_AA1G110000, AALP_AA1G113700, AALP_AA1G132100, AALP_AA1G203200, AALP_AA1G214700, AALP_AA1G266200, AALP_AA1G273000, AALP_AA1G273100, AALP_AA1G288600, AALP_AA1G298500, AALP_AA1G299100, AALP_AA1G301500, AALP_AA1G303300, AALP_AA1G304100, AALP_AA1G327400, AALP_AA1G340800, AALP_AA1G340900,
AALP_AA2G005700, AALP_AA2G038800, AALP_AA2G057700, AALP_AA2G059800, AALP_AA2G062200, AALP_AA2G086400, AALP_AA2G088300, AALP_AA2G113900, AALP_AA2G116300, AALP_AA2G126900, AALP_AA2G162000, AALP_AA2G172400, AALP_AA2G182300, AALP_AA2G195300, AALP_AA2G198100, AALP_AA2G199100, AALP_AA2G207800, AALP_AA2G213400, AALP_AA2G215700, AALP_AA2G225700, AALP_AA2G237200, AALP_AA2G240100, AALP_AA2G247400, AALP_AA2G254500, AALP_AA3G012300,
AALP_AA3G013800, AALP_AA3G015400, AALP_AA3G016900, AALP_AA3G026100, AALP_AA3G038800, AALP_AA3G054600, AALP_AA3G062800, AALP_AA3G071000, AALP_AA3G089900, AALP_AA3G121000, AALP_AA3G124300, AALP_AA3G162900, AALP_AA3G173300, AALP_AA3G185300, AALP_AA3G211600, AALP_AA3G236000, AALP_AA3G272300, AALP_AA3G274100, AALP_AA3G277800, AALP_AA3G299800, AALP_AA3G353600, AALP_AA4G010000, AALP_AA4G010900, AALP_AA4G017100, AALP_AA4G034900,
AALP_AA4G066600, AALP_AA4G080700, AALP_AA4G090300, AALP_AA4G094600, AALP_AA4G098500, AALP_AA4G098600, AALP_AA4G101400, AALP_AA4G106600, AALP_AA4G122800, AALP_AA4G130900, AALP_AA4G135300, AALP_AA4G138300, AALP_AA4G139900, AALP_AA4G143900, AALP_AA4G144000, AALP_AA4G157600, AALP_AA4G164000, AALP_AA4G170700, AALP_AA4G191100, AALP_AA4G193700, AALP_AA4G206800, AALP_AA4G210300, AALP_AA4G220400, AALP_AA4G229300, AALP_AA4G232800,
AALP_AA4G249700, AALP_AA4G256400, AALP_AA5G023700, AALP_AA5G036000, AALP_AA5G047600, AALP_AA5G060100, AALP_AA5G069100, AALP_AA5G069300, AALP_AA5G071100, AALP_AA5G075400, AALP_AA5G105400, AALP_AA5G109500, AALP_AA5G131100, AALP_AA5G133300, AALP_AA5G147100, AALP_AA5G152500, AALP_AA5G156800, AALP_AA5G163700, AALP_AA5G167000, AALP_AA5G185600, AALP_AA5G189500, AALP_AA5G191200, AALP_AA5G192400, AALP_AA5G214700, AALP_AA5G247200,
AALP_AA5G255300, AALP_AA5G265000, AALP_AA5G270100, AALP_AA5G273400, AALP_AA5G275600, AALP_AA6G001600, AALP_AA6G002400, AALP_AA6G011900, AALP_AA6G091600, AALP_AA6G098700, AALP_AA6G109800, AALP_AA6G140800, AALP_AA6G148800, AALP_AA6G159100, AALP_AA6G195700, AALP_AA6G199300, AALP_AA6G205600, AALP_AA6G206100, AALP_AA6G208100, AALP_AA6G243800, AALP_AA6G251300, AALP_AA6G253600, AALP_AA6G260900, AALP_AA6G276900, AALP_AA6G284400,
AALP_AA6G290800, AALP_AA6G322400, AALP_AA6G326700, AALP_AA6G352600, AALP_AA6G353200, AALP_AA6G357900, AALP_AA7G004600, AALP_AA7G011500, AALP_AA7G027000, AALP_AA7G070200, AALP_AA7G115200, AALP_AA7G133200, AALP_AA7G147900, AALP_AA7G166600, AALP_AA7G167600, AALP_AA7G192800, AALP_AA7G201500, AALP_AA7G225400, AALP_AA7G235900, AALP_AA7G246200, AALP_AA7G248800, AALP_AA7G252300, AALP_AA7G253400, AALP_AA7G278900, AALP_AA8G012500,
AALP_AA8G013000, AALP_AA8G039500, AALP_AA8G040200, AALP_AA8G042000, AALP_AA8G068200, AALP_AA8G068800, AALP_AA8G091500, AALP_AA8G099200, AALP_AA8G100200, AALP_AA8G103600, AALP_AA8G103700, AALP_AA8G104600, AALP_AA8G104700, AALP_AA8G108700, AALP_AA8G134300, AALP_AA8G143900, AALP_AA8G158700, AALP_AA8G161100, AALP_AA8G163100, AALP_AA8G174500, AALP_AA8G180700, AALP_AA8G201000, AALP_AA8G211200, AALP_AA8G211700, AALP_AA8G224600,
AALP_AA8G240100, AALP_AA8G251100, AALP_AA8G262000, AALP_AA8G294800, AALP_AA8G306400, AALP_AA8G307600, AALP_AA8G307700, AALP_AA8G309000, AALP_AA8G318600, AALP_AA8G328100, AALP_AA8G337200, AALP_AA8G348900, AALP_AA8G354800, AALP_AA8G371100, AALP_AA8G372800, AALP_AA8G379800, AALP_AA8G387300, AALP_AA8G410400, AALP_AA8G418600, AALP_AA8G423300, AALP_AA8G430100, AALP_AA8G433300, AALP_AA8G471400, AALP_AA8G486200, AALP_AA8G501100,
AALP_AAs59400U000200, AALP_AAs61025U000300, AALP_AAs62663U000100, AALP_AAs62663U000200, AALP_AAs66610U000200, AALP_AAs73216U000100, LIP1P

Regulon: AALP_AA5G097400 targets
